Organism: Christiangramia sabulilitoris. Proteins placed by automatic annotation (unreviewed entries).

Sub-pathway: (S)-3-hydroxy-3-methylglutaryl-CoA from (R)-mevalonate
Step 1 of 1: hydroxymethylglutaryl-CoA reductase (EC 1.1.1.88). Genes: FGM01_04125 (A0A550I7Y2)
  (R)-mevalonate + 2 NAD(+) + CoA = (3S)-3-hydroxy-3-methylglutaryl-CoA + 2 NADH + 2 H(+) [RHEA:14833]

Pathway: (R)-mevalonate degradation (metabolic intermediate metabolism) in Christiangramia sabulilitoris.
